(R,R)-butane-2,3-diol biosynthesis in Thiocystis violascens DSM 198

Class: Polyol metabolism. Proteins placed by automatic annotation (unreviewed entries).

Sub-pathway: (R,R)-butane-2,3-diol from pyruvate
Step 2 of 3: acetolactate decarboxylase (EC 4.1.1.5). Genes: Thivi_3257 (I3YDR4)
  (2S)-2-acetolactate + H(+) = (R)-acetoin + CO2 [RHEA:21580]
